Teichoic acid biosynthesis - Pectobacterium sinaloense
KEGG pathway psia00552
Organism: Pectobacterium sinaloense (Prokaryotes > Bacteria > Enterobacteria > Pectobacterium)
The steps and any description are KEGG's general ones. This genome's genes are matched to them by orthology.
Only part of this genome's gene assignments is listed here.
Class: Metabolism > Glycan biosynthesis and metabolism

Teichoic acids (TAs) are a class of cell surface glycopolymers found in the cell wall of Gram-positive bacteria. They are anionic polymers consisting of glycerol phosphate (GroP) or ribitol phosphate (RboP) repeat units linked by phosphodiester bonds. There are two types of teichoic acids: wall teichoic acid (WTA), which is attached to peptidoglycan by a disaccharide linkage unit, and lipoteichoic acid (LTA), which is attached to the plasma membrane by the Glc-DAG anchor. The repat units of both WTA and LTA may further be modified by glycosyl residues and/or D-alanine esters, generating structural variations.

## Reactions
  di-trans,poly-cis-Undecaprenyl diphosphate => di-trans,poly-cis-Undecaprenyl phosphate. di-trans,poly-cis-Undecaprenyl diphosphate + H2O <=> di-trans,poly-cis-Undecaprenyl phosphate + Orthophosphate (R05627, EC 3.6.1.27). Catalysed by undecaprenyl-diphosphatase: bacA (ACSJGL_01680).
  UDP-N-acetyl-D-glucosamine + di-trans,poly-cis-Undecaprenyl phosphate => N-Acetyl-alpha-D-glucosaminyl-diphospho-ditrans,octacis-undecaprenol. UDP-N-acetyl-D-glucosamine + di-trans,poly-cis-Undecaprenyl phosphate <=> N-Acetyl-alpha-D-glucosaminyl-diphospho-ditrans,octacis-undecaprenol + UMP (R12859, EC 2.7.8.33). Catalysed by UDP-GlcNAc:undecaprenyl-phosphate/decaprenyl-phosphate GlcNAc-1-phosphate transferase: wecA (ACSJGL_19595).
